A KEGG organism pathway
Organism: Angustibacter sp. McL0619
Genes are placed on KEGG's reference pathway by orthology. The organism may not use every step.
Only part of this genome's gene assignments is listed here.

## Reactions
* D-Ribose 5-phosphate + D-Glyceraldehyde 3-phosphate + L-Glutamine => Pyridoxal phosphate. D-Ribose 5-phosphate + D-Glyceraldehyde 3-phosphate + L-Glutamine <=> Pyridoxal phosphate + L-Glutamate + 3 H2O + Orthophosphate (R10089, EC 4.3.3.6). Catalysed by pyridoxal 5'-phosphate synthase pdxS subunit: pdxS (ACPPVT_09875).

Name of this pathway: Vitamin B6 metabolism - Angustibacter sp. McL0619
KEGG pathway angu00750
Class: Metabolism > Metabolism of cofactors and vitamins
